Archaeosine-tRNA biosynthesis in Halorubrum vacuolatum

Class: tRNA modification. Proteins placed by automatic annotation (unreviewed entries).

Member: tRNA-guanine(15) transglycosylase (EC 2.4.2.48). Genes: tgtA (SAMN06264855_12024, A0A238XP42)
  guanosine(15) in tRNA + 7-cyano-7-carbaguanine = 7-cyano-7-carbaguanosine(15) in tRNA + guanine [RHEA:43164]
Other members. Genes: SAMN06264855_101451 (A0A238UVA9)
